Alternate Carbon Metabolism in Mycoplasma auris 15026
Subsystem of EMBL GEMs Mycoplasma auris 15026, a genome-scale metabolic model of Mycoplasma auris 15026. It holds 25 reactions and 10 genes.
The model file names no subsystems; reactions are grouped by the subsystem or pathway that their identifiers have in BiGG, VMH, KEGG or MetaCyc, so a group may be only a fragment of its pathway.

1. Allantoate amidohydrolase, EC 3.5.3.9
   Allantoate + 2 H+ + 2 H2O => CO2 + 2 Ammonium + (-)-Ureidoglycolate  (cytosol)

2. Arginine deiminase, EC 3.5.3.6
   L-Arginine + H2O => L-Citrulline + Ammonium  (cytosol)
   Genes: WP_004423650.1

3. Fatty acid oxidation (Butanoyl-CoA )
   Butanoyl-CoA + FAD + H2O + NAD+ => Acetoacetyl-CoA + FADH2 + H+ + NADH  (cytosol)

4. Glycerol-3-phosphate dehydrogenase (NADP), EC 1.1.1.94
   Glycerol 3-phosphate + NADP+ <=> Dihydroxyacetone phosphate + H+ + NADPH  (cytosol)
   Genes: WP_004424940.1

5. Glycerol-3-phosphatase, EC 3.1.3.21
   Glycerol 3-phosphate + H2O => Glycerol + Phosphate  (cytosol)
   Genes: WP_004423161.1 or WP_004425220.1

6. Maltodextrin glucosidase (maltoheptaose), EC 3.2.1.20
   H2O + Maltoheptaose => D-Glucose + Maltohexaose  (cytosol)
   Genes: WP_004424828.1

7. Xylose isomerase, EC 5.3.1.5
   D-Glucose <=> D-Fructose  (cytosol)

8. Hexokinase (D-fructose:ATP), EC 2.7.1.4
   ATP + D-Fructose => ADP + D-Fructose 6-phosphate + H+  (cytosol)

9. Maltodextrin glucosidase (maltohexaose), EC 3.2.1.20
   H2O + Maltohexaose => D-Glucose + Maltopentaose  (cytosol)
   Genes: WP_004424828.1

10. Maltodextrin glucosidase (maltopentaose), EC 3.2.1.74
   H2O + Maltopentaose => D-Glucose + Maltotetraose  (cytosol)
   Genes: WP_004424828.1

11. Maltodextrin glucosidase (maltotetraose)
   H2O + Maltotetraose => D-Glucose + Maltotriose  (cytosol)
   Genes: WP_004424828.1

12. Maltodextrin glucosidase (maltotriose), EC 3.2.1.20
   H2O + Maltotriose => D-Glucose + Maltose  (cytosol)
   Genes: WP_004424828.1

13. Phosphoglucomutase, EC 5.4.2.5
   D-Glucose 1-phosphate <=> D-Glucose 6-phosphate  (cytosol)
   Genes: WP_004425358.1

14. Phosphopentomutase, EC 5.4.2, 5.4.2.2, 5.4.2.7
   Alpha-D-Ribose 1-phosphate <=> Alpha-D-Ribose 5-phosphate  (cytosol)
   Genes: WP_004423153.1

15. Ribose 5-phosphate phosphatase
   H2O + Alpha-D-Ribose 5-phosphate => Phosphate + D-Ribose  (cytosol)
   Genes: WP_004423161.1 or WP_004425220.1

16. Ribokinase, EC 2.7.1.15
   ATP + D-Ribose => ADP + H+ + Alpha-D-Ribose 5-phosphate  (cytosol)

17. Phosphopentomutase 2 (deoxyribose), EC 5.4.2.7
   2-Deoxy-D-ribose 1-phosphate <=> 2-Deoxy-D-ribose 5-phosphate  (cytosol)
   Genes: WP_004423153.1

18. Deoxyribose-phosphate aldolase, EC 4.1.2.4
   2-Deoxy-D-ribose 5-phosphate => Acetaldehyde + Glyceraldehyde 3-phosphate  (cytosol)
   Genes: WP_004423076.1

19. Xylose isomerase, EC 5.3.1.5
   D-Xylose <=> D-Xylulose  (cytosol)

20. Xylulokinase, EC 2.7.1.17
   ATP + D-Xylulose => ADP + H+ + D-Xylulose 5-phosphate  (cytosol)

21. Acetate-CoA ligase (ADP-forming), EC 6.2.1.13
   ATP + CoA + Propionate (n-C3:0) => ADP + Phosphate + Propanoyl-CoA  (cytosol)

22. Phosphate acetyltransferase, EC 2.3.1.8
   Phosphate + Propanoyl-CoA => CoA + Propanoyl phosphate  (cytosol)
   Genes: WP_004425017.1

23. Propionate kinase, EC 2.7.2.15
   ADP + Propanoyl phosphate <=> ATP + Propionate (n-C3:0)  (cytosol)
   Genes: WP_004423986.1

24. Hexokinase (D-mannose:ATP), EC 2.7.1.7
   ATP + D-Mannose => ADP + H+ + D-Mannose 6-phosphate  (cytosol)

25. Mannose 6-phosphate phosphatase
   H2O + D-Mannose 6-phosphate => D-Mannose + Phosphate  (cytosol)
   Genes: WP_004423161.1 or WP_004425220.1

Genes: WP_004423650.1, WP_004423076.1, WP_004424940.1, WP_004423161.1, WP_004425220.1, WP_004424828.1, WP_004425358.1, WP_004423986.1, WP_004423153.1, WP_004425017.1